Cysteine Metabolism in Ottowia thiooxydans DSM 14619
Subsystem of EMBL GEMs Ottowia thiooxydans DSM 14619, a genome-scale metabolic model of Ottowia thiooxydans DSM 14619. It holds 14 reactions and 16 genes.
The model file names no subsystems; reactions are grouped by the subsystem or pathway that their identifiers have in BiGG, VMH, KEGG or MetaCyc, so a group may be only a fragment of its pathway.

- Cys-Gly + H2O -> L-Cysteine + Glycine in the cytosol. Alanyl aminopeptidase (cys-gly) (EC 3.4.13.18), encoded by WP_028605243.1 or WP_028605308.1 or WP_084651326.1.
- O-Acetyl-L-serine + Reduced thioredoxin + Thiosulfate <-> Acetate + L-Cysteine + H+ + Sulfite + Oxidized thioredoxin in the cytosol. Cysteine synthase  Thiosulfate (EC 2.5.1.47, 2.5.1.49, 4.2.99.8), encoded by WP_028604848.1.
- L-Cysteine + H2O -> Hydrogen sulfide + Ammonium + Pyruvate in the cytosol. Cysteine Desulfhydrase (EC 4.4.1.8), encoded by WP_051235976.1.
- O-Acetyl-L-serine + Hydrogen sulfide -> Acetate + L-Cysteine + H+ in the cytosol. Cysteine synthase (EC 2.5.1.65), encoded by WP_028601659.1 or WP_028602542.1 or WP_028604848.1 or WP_051235854.1.
- L-Cysteine -> L-Alanine + Sulfur in the cytosol. Cysteine desulfurase, encoded by WP_028605308.1.
- O-Acetyl-L-serine + Hydrogen sulfide -> Acetate + L-Cysteine in the cytosol. Cysteine synthase (EC 2.5.1.47, 2.5.1.65), encoded by WP_028604848.1.
- ATP + GTP + H2O + Sulfate -> Adenosine 5'-phosphosulfate + GDP + Phosphate + Diphosphate in the cytosol. Sulfate adenyltransferase (EC 2.7.7.4), encoded by WP_028603332.1.
- Adenosine 5'-phosphosulfate + ATP -> ADP + H+ + 3'-Phosphoadenylyl sulfate in the cytosol. Adenylyl-sulfate kinase (EC 2.7.1.25), encoded by WP_028603181.1.
- 3'-Phosphoadenylyl sulfate + Reduced thioredoxin -> 2 H+ + Adenosine 3',5'-bisphosphate + Sulfite + Oxidized thioredoxin in the cytosol. Phosphoadenylyl-sulfate reductase (thioredoxin) (EC 1.8.4.8), encoded by WP_028602370.1 or WP_028604506.1.
- H2O + Adenosine 3',5'-bisphosphate -> AMP + Phosphate in the cytosol. 3',5'-bisphosphate nucleotidase (EC 3.1.3.7), no gene assigned.
- Glutaredoxin (reduced) + 3'-Phosphoadenylyl sulfate -> Glutaredoxin (oxidized) + 2 H+ + Adenosine 3',5'-bisphosphate + Sulfite in the cytosol. Phosphoadenylyl-sulfate reductase (glutaredoxin) (EC 1.8.4.8), encoded by WP_028603168.1.
- Acetyl-CoA + L-Serine <-> O-Acetyl-L-serine + CoA in the cytosol. Serine O-acetyltransferase (EC 2.3.1.30), encoded by WP_028601042.1 or WP_051237355.1.
- O-Acetyl-L-serine + Thiosulfate -> Acetate + S-Sulfo-L-cysteine in the cytosol. O-acetyl-L-serine sulfhydrylase (EC 2.5.1.47), encoded by WP_028601659.1 or WP_028604848.1 or WP_084652340.1.
- 2 Reduced glutathione + S-Sulfo-L-cysteine -> L-Cysteine + Oxidized glutathione + H+ + Sulfite in the cytosol. S-sulfo-L-cysteine sulfite lyase, no gene assigned.